A KEGG organism pathway
Organism: Centruroides vittatus (striped bark scorpion) (Eukaryotes > Animals > other Arthropods > Chelicerates)
Derived from the reference map by orthology, which does not show that the pathway is active here.
Only part of this genome's gene assignments is listed here.

Reaction sequence 1
1) Acetyl-CoA + Oxaloacetate <=> Citrate. Citrate + CoA <=> Acetyl-CoA + H2O + Oxaloacetate (R00351, EC 2.3.3.1). Catalysed by citrate synthase: 136978766, kdn (136984415).
2) Citrate <=> Isocitrate. Citrate <=> cis-Aconitate + H2O (R01325, EC 4.2.1.3). Catalysed by aconitate hydratase: 136987109, 136989547. Then: Isocitrate <=> cis-Aconitate + H2O (R01900, EC 4.2.1.3). Catalysed by aconitate hydratase: 136987109, 136989547. Alternatively: Citrate <=> Isocitrate (R01324, EC 4.2.1.3). Catalysed by aconitate hydratase: 136987109, 136989547.
3) Isocitrate => 2-Oxoglutarate. Isocitrate + NADP+ <=> Oxalosuccinate + NADPH + H+ (R01899, EC 1.1.1.42). Catalysed by isocitrate dehydrogenase: Idh (136987165), 136988473. Then: Oxalosuccinate <=> 2-Oxoglutarate + CO2 (R00268, EC 1.1.1.42). Catalysed by isocitrate dehydrogenase: Idh, 136988473. Alternatively: Isocitrate + NADP+ <=> 2-Oxoglutarate + CO2 + NADPH + H+ (R00267, EC 1.1.1.42). Catalysed by isocitrate dehydrogenase: Idh, 136988473. Alternatively: Isocitrate + NAD+ <=> 2-Oxoglutarate + CO2 + NADH + H+ (R00709, EC 1.1.1.41). Catalysed by isocitrate dehydrogenase (NAD+): Idh3a (136976455).
4) 2-Oxoglutarate + Enzyme N6-(lipoyl)lysine => [Dihydrolipoyllysine-residue succinyltransferase] S-succinyldihydrolipoyllysine. 2-Oxoglutarate + Thiamin diphosphate <=> 3-Carboxy-1-hydroxypropyl-ThPP + CO2 (R00621, EC 1.2.4.2). Catalysed by 2-oxoglutarate dehydrogenase E1 component: Ogdh (136973978). Then: 3-Carboxy-1-hydroxypropyl-ThPP + Enzyme N6-(lipoyl)lysine <=> [Dihydrolipoyllysine-residue succinyltransferase] S-succinyldihydrolipoyllysine + Thiamin diphosphate (R03316, EC 1.2.4.2). Catalysed by 2-oxoglutarate dehydrogenase E1 component: Ogdh. Alternatively: 2-Oxoglutarate + Enzyme N6-(lipoyl)lysine <=> [Dihydrolipoyllysine-residue succinyltransferase] S-succinyldihydrolipoyllysine + CO2 (R01700, EC 1.2.4.2). Catalysed by 2-oxoglutarate dehydrogenase E1 component: Ogdh.
5) [Dihydrolipoyllysine-residue succinyltransferase] S-succinyldihydrolipoyllysine <=> Succinyl-CoA + Enzyme N6-(dihydrolipoyl)lysine. Succinyl-CoA + Enzyme N6-(dihydrolipoyl)lysine <=> CoA + [Dihydrolipoyllysine-residue succinyltransferase] S-succinyldihydrolipoyllysine (R02570, EC 2.3.1.61). Catalysed by 2-oxoglutarate dehydrogenase E2 component (dihydrolipoamide succinyltransferase): 136969532.
6) Enzyme N6-(dihydrolipoyl)lysine <=> Enzyme N6-(lipoyl)lysine. Enzyme N6-(dihydrolipoyl)lysine + NAD+ <=> Enzyme N6-(lipoyl)lysine + NADH + H+ (R07618, EC 1.8.1.4). Catalysed by dihydrolipoyl dehydrogenase: 136977409.
7) Succinyl-CoA <=> Succinate. GTP + Succinate + CoA <=> GDP + Orthophosphate + Succinyl-CoA (R00432, EC 6.2.1.4). Catalysed by succinyl-CoA synthetase alpha subunit: Scsalpha1 (136980715); succinyl-CoA synthetase beta subunit: ScsbetaA (136973252), ScsbetaG (136977439). Alternatively: ITP + Succinate + CoA <=> IDP + Orthophosphate + Succinyl-CoA (R00727, EC 6.2.1.4). Catalysed by succinyl-CoA synthetase alpha subunit: Scsalpha1; succinyl-CoA synthetase beta subunit: ScsbetaA, ScsbetaG.
8) Succinate <=> Fumarate. Quinone + Succinate <=> Hydroquinone + Fumarate (R02164, EC 1.3.5.1). Catalysed by succinate dehydrogenase (ubiquinone) flavoprotein subunit: SdhA (136978027); succinate dehydrogenase (ubiquinone) iron-sulfur subunit: 136990326; succinate dehydrogenase (ubiquinone) cytochrome b560 subunit: 136979529; succinate dehydrogenase (ubiquinone) membrane anchor subunit: SdhD (136972421).
9) Fumarate <=> (S)-Malate. (S)-Malate <=> Fumarate + H2O (R01082, EC 4.2.1.2). Catalysed by fumarate hydratase, class II: 136986095.
10) (S)-Malate <=> Oxaloacetate. (S)-Malate + NAD+ <=> Oxaloacetate + NADH + H+ (R00342, EC 1.1.1.37). Catalysed by malate dehydrogenase: Mdh1 (136986922); malate dehydrogenase: Mdh2 (136974206).

Reaction sequence 2
1) Pyruvate + Thiamin diphosphate => 2-(alpha-Hydroxyethyl)thiamine diphosphate. Pyruvate + Thiamin diphosphate <=> 2-(alpha-Hydroxyethyl)thiamine diphosphate + CO2 (R00014, EC 1.2.4.1). Catalysed by pyruvate dehydrogenase E1 component subunit alpha: 136974003; pyruvate dehydrogenase E1 component subunit beta: Pdhb (136968170).
2) 2-(alpha-Hydroxyethyl)thiamine diphosphate + Enzyme N6-(lipoyl)lysine <=> [Dihydrolipoyllysine-residue acetyltransferase] S-acetyldihydrolipoyllysine + Thiamin diphosphate (R03270, EC 1.2.4.1). Catalysed by pyruvate dehydrogenase E1 component subunit alpha: 136974003; pyruvate dehydrogenase E1 component subunit beta: Pdhb.
3) [Dihydrolipoyllysine-residue acetyltransferase] S-acetyldihydrolipoyllysine <=> Acetyl-CoA + Enzyme N6-(dihydrolipoyl)lysine. Acetyl-CoA + Enzyme N6-(dihydrolipoyl)lysine <=> CoA + [Dihydrolipoyllysine-residue acetyltransferase] S-acetyldihydrolipoyllysine (R02569, EC 2.3.1.12). Catalysed by pyruvate dehydrogenase E2 component (dihydrolipoyllysine-residue acetyltransferase): muc (136988608).
* Alternative to steps 1-3: Pyruvate => Acetyl-CoA. Pyruvate + CoA + NAD+ <=> Acetyl-CoA + CO2 + NADH + H+ (R00209, EC 1.2.1.104). Catalysed by pyruvate dehydrogenase E1 component subunit alpha: 136974003; pyruvate dehydrogenase E1 component subunit beta: Pdhb; dihydrolipoyl dehydrogenase: 136977409; pyruvate dehydrogenase E2 component (dihydrolipoyllysine-residue acetyltransferase): muc.
4) Enzyme N6-(dihydrolipoyl)lysine <=> Enzyme N6-(lipoyl)lysine. Reaction R07618 (136977409), as in step 6 of reaction sequence 1.

Further reactions
* Acetyl-CoA + Oxaloacetate <=> Citrate. ATP + Citrate + CoA <=> ADP + Orthophosphate + Acetyl-CoA + Oxaloacetate (R00352, EC 2.3.3.8). Catalysed by ATP citrate (pro-S)-lyase: ATPCL (136987778).
* Oxaloacetate => Phosphoenolpyruvate. GTP + Oxaloacetate <=> GDP + Phosphoenolpyruvate + CO2 (R00431, EC 4.1.1.32). Catalysed by phosphoenolpyruvate carboxykinase (GTP): 136990290.
* Oxaloacetate => Phosphoenolpyruvate. ITP + Oxaloacetate <=> IDP + Phosphoenolpyruvate + CO2 (R00726, EC 4.1.1.32). Catalysed by phosphoenolpyruvate carboxykinase (GTP): 136990290.
* Pyruvate => Oxaloacetate. ATP + Pyruvate + HCO3- <=> ADP + Orthophosphate + Oxaloacetate (R00344, EC 6.4.1.1). Catalysed by pyruvate carboxylase: PCB (136969562).

The pathway described above: Citrate cycle (TCA cycle) - Centruroides vittatus (striped bark scorpion)
KEGG pathway cvs00020
Class: Metabolism > Carbohydrate metabolism

The citrate cycle (TCA cycle, Krebs cycle) is an important aerobic pathway for the final steps of the oxidation of carbohydrates and fatty acids. The cycle starts with acetyl-CoA, the activated form of acetate, derived from glycolysis and pyruvate oxidation for carbohydrates and from beta oxidation of fatty acids. The two-carbon acetyl group in acetyl-CoA is transferred to the four-carbon compound of oxaloacetate to form the six-carbon compound of citrate. In a series of reactions two carbons in citrate are oxidized to CO2 and the reaction pathway supplies NADH for use in the oxidative phosphorylation and other metabolic processes. The pathway also supplies important precursor metabolites including 2-oxoglutarate. At the end of the cycle the remaining four-carbon part is transformed back to oxaloacetate. According to the genome sequence data, many organisms seem to lack genes for the full cycle, but contain genes for specific segments.

Modules complete in this genome
* Citrate cycle, first carbon oxidation, oxaloacetate => 2-oxoglutarate (M00010)
* Citrate cycle, second carbon oxidation, 2-oxoglutarate => oxaloacetate (M00011)
* Gluconeogenesis, oxaloacetate => fructose-6P (M00003)
* Citrate cycle (TCA cycle, Krebs cycle) (M00009)
* Pyruvate oxidation, pyruvate => acetyl-CoA (M00307)
